MapMan bin: DNA damage response > homologous recombination repair (HR) > DNA resection MRE11-RAD50-NBS1 (MRN) complex
Species: Ananas comosus
Database: MapMan bin assignment (PLAZA 5.0)
Identifier: 14.3.3
Parent bin: DNA damage response > homologous recombination repair (HR)
Child terms with annotated genes: DNA damage response > homologous recombination repair (HR) > DNA resection MRE11-RAD50-NBS1 (MRN) complex > component MRE11 (1); DNA damage response > homologous recombination repair (HR) > DNA resection MRE11-RAD50-NBS1 (MRN) complex > component RAD50 (1); DNA damage response > homologous recombination repair (HR) > DNA resection MRE11-RAD50-NBS1 (MRN) complex > component NBS1 (1)

DNA damage response > homologous recombination repair (HR) > DNA resection MRE11-RAD50-NBS1 (MRN) complex > component MRE11 (1):
Aco008496

DNA damage response > homologous recombination repair (HR) > DNA resection MRE11-RAD50-NBS1 (MRN) complex > component RAD50 (1):
- Aco016109

DNA damage response > homologous recombination repair (HR) > DNA resection MRE11-RAD50-NBS1 (MRN) complex > component NBS1 (1):
- Aco007681
